A KEGG organism pathway
Organism: Pantoea ananatis PA13 (Prokaryotes > Bacteria > Enterobacteria > Pantoea)
The steps and any description are KEGG's general ones. This genome's genes are matched to them by orthology.

Reactions:
* Geraniol => Geranial. Geraniol + NADP+ <=> Geranial + NADPH + H+ (R03581, EC 1.1.1.183). Catalysed by alcohol/geraniol dehydrogenase (NADP+): PAGR_p231.
* 7-Methyl-3-oxo-6-octenoyl-CoA => 5-Methylhex-4-enoyl-CoA. 7-Methyl-3-oxo-6-octenoyl-CoA + CoA <=> 5-Methylhex-4-enoyl-CoA + Acetyl-CoA (R08091, EC 2.3.1.16). Catalysed by acetyl-CoA acyltransferase: PAGR_g1333, PAGR_g4078.
* (2E)-5-Methylhexa-2,4-dienoyl-CoA => 3-Hydroxy-5-methylhex-4-enoyl-CoA. (2E)-5-Methylhexa-2,4-dienoyl-CoA + H2O <=> 3-Hydroxy-5-methylhex-4-enoyl-CoA (R08093, EC 4.2.1.17). Catalysed by 3-hydroxyacyl-CoA dehydrogenase / enoyl-CoA hydratase / 3-hydroxybutyryl-CoA epimerase: PAGR_g1334; 3-hydroxyacyl-CoA dehydrogenase / enoyl-CoA hydratase / 3-hydroxybutyryl-CoA epimerase / enoyl-CoA isomerase: PAGR_g4077.
* 3-Hydroxy-5-methylhex-4-enoyl-CoA => 5-Methyl-3-oxo-4-hexenoyl-CoA. 3-Hydroxy-5-methylhex-4-enoyl-CoA + NAD+ <=> 5-Methyl-3-oxo-4-hexenoyl-CoA + NADH + H+ (R08094, EC 1.1.1.35). Catalysed by 3-hydroxyacyl-CoA dehydrogenase / enoyl-CoA hydratase / 3-hydroxybutyryl-CoA epimerase: PAGR_g1334; 3-hydroxyacyl-CoA dehydrogenase / enoyl-CoA hydratase / 3-hydroxybutyryl-CoA epimerase / enoyl-CoA isomerase: PAGR_g4077.
* 5-Methyl-3-oxo-4-hexenoyl-CoA => 3-Methylcrotonyl-CoA. 5-Methyl-3-oxo-4-hexenoyl-CoA + CoA <=> 3-Methylcrotonyl-CoA + Acetyl-CoA (R08095, EC 2.3.1.16). Catalysed by acetyl-CoA acyltransferase: PAGR_g1333, PAGR_g4078.
* cis-2-Methyl-5-isopropylhexa-2,5-dienoyl-CoA => 3-Hydroxy-2,6-dimethyl-5-methylene-heptanoyl-CoA. cis-2-Methyl-5-isopropylhexa-2,5-dienoyl-CoA + H2O <=> 3-Hydroxy-2,6-dimethyl-5-methylene-heptanoyl-CoA (R06411, EC 4.2.1.17). Catalysed by 3-hydroxyacyl-CoA dehydrogenase / enoyl-CoA hydratase / 3-hydroxybutyryl-CoA epimerase: PAGR_g1334; 3-hydroxyacyl-CoA dehydrogenase / enoyl-CoA hydratase / 3-hydroxybutyryl-CoA epimerase / enoyl-CoA isomerase: PAGR_g4077.
* trans-2-Methyl-5-isopropylhexa-2,5-dienoyl-CoA => 3-Hydroxy-2,6-dimethyl-5-methylene-heptanoyl-CoA. trans-2-Methyl-5-isopropylhexa-2,5-dienoyl-CoA + H2O <=> 3-Hydroxy-2,6-dimethyl-5-methylene-heptanoyl-CoA (R06412, EC 4.2.1.17). Catalysed by 3-hydroxyacyl-CoA dehydrogenase / enoyl-CoA hydratase / 3-hydroxybutyryl-CoA epimerase: PAGR_g1334; 3-hydroxyacyl-CoA dehydrogenase / enoyl-CoA hydratase / 3-hydroxybutyryl-CoA epimerase / enoyl-CoA isomerase: PAGR_g4077.
* Nerol => cis-Citral. Nerol + NADP+ <=> cis-Citral + NADPH + H+ (R08083, EC 1.1.1.183). Catalysed by alcohol/geraniol dehydrogenase (NADP+): PAGR_p231.

Compounds on the reference map, across all species:
Acetyl-CoA; 2-Methylpropanoyl-CoA; (+)-Camphor; (-)-Camphor; 3-(4-Methylpent-3-en-1-yl)pent-2-enedioyl-CoA; Geranial; Geraniol; Geranoyl-CoA; alpha-Pinene-oxide; 5-Oxo-1,2-campholide; (+)-Bornane-2,5-dione; 3-Methylcrotonyl-CoA; (+)-exo-5-Hydroxycamphor; (Z)-2-Methyl-5-isopropylhexa-2,5-dienal; 3-Hydroxy-3-(4-methylpent-3-en-1-yl)glutaryl-CoA; [(1R)-2,2,3-Trimethyl-5-oxocyclopent-3-enyl]acetyl-CoA; cis-Citral; (R)-(+)-Citronellal; beta-Citronellol; Nerol; alpha-Pinene; Pinocarvone; (S)-(-)-Citronellal; (-)-Citronellol; Myrtenol; Myrtenal; Myrtenic acid; Pinocarveol; trans-2-Methyl-5-isopropylhexa-2,5-dienal; trans-2-Methyl-5-isopropylhexa-2,5-dienoic acid; cis-2-Methyl-5-isopropylhexa-2,5-dienoic acid; trans-2-Methyl-5-isopropylhexa-2,5-dienoyl-CoA; cis-2-Methyl-5-isopropylhexa-2,5-dienoyl-CoA; 3-Hydroxy-2,6-dimethyl-5-methylene-heptanoyl-CoA; 2,6-Dimethyl-5-methylene-3-oxo-heptanoyl-CoA; 3-Isopropylbut-3-enoyl-CoA; 3-Isopropyl-3-butenoic acid; Geranic acid; Citronellate; Citronellyl-CoA; trans-Geranyl-CoA; 7-Methyl-3-oxo-6-octenoyl-CoA; (2E)-5-Methylhexa-2,4-dienoyl-CoA; 3-Hydroxy-5-methylhex-4-enoyl-CoA; 5-Methylhex-4-enoyl-CoA; 5-Methyl-3-oxo-4-hexenoyl-CoA; [(1R)-2,2,3-Trimethyl-5-oxocyclopent-3-enyl]acetate; Bornane-2,6-dione; [(2R)-3,3,4-Trimethyl-6-oxo-3,6-dihydro-1H-pyran-2-yl]acetyl-CoA; (+)-6-exo-Hydroxycamphor; (+)-6-endo-Hydroxycamphor; [(1S)-4-Hydroxy-2,2,3-trimethylcyclopent-3-enyl]acetate; (-)-Bornane-2,5-dione; (-)-5-Oxo-1,2-campholide; (-)-3-exo-Hydroxycamphor

This pathway is Pinene, camphor and geraniol degradation - Pantoea ananatis PA13.
KEGG pathway paq00907
Class: Metabolism > Metabolism of terpenoids and polyketides

Related pathways:
* Valine, leucine and isoleucine degradation
